Pathway: Lysine degradation - Paracoccus denitrificans
KEGG pathway pde00310
Organism: Paracoccus denitrificans (Prokaryotes > Bacteria > Alphaproteobacteria > Paracoccus)
Genes are placed on KEGG's reference pathway by orthology. The organism may not use every step.
Class: Metabolism > Amino acid metabolism

[Reactions]
- 5-Oxopentanoate <=> Glutarate. 5-Oxopentanoate + NAD+ + H2O <=> Glutarate + NADH + H+ (R02401, EC 1.2.1.20). Catalysed by succinate-semialdehyde dehydrogenase / glutarate-semialdehyde dehydrogenase: Pden_0223, Pden_0243, Pden_2257, Pden_4969, Pden_4416.
- Glutaryl-CoA => Crotonoyl-CoA. Glutaryl-CoA + Electron-transferring flavoprotein <=> Crotonoyl-CoA + Reduced electron-transferring flavoprotein + CO2 (R02488, EC 1.3.8.6). Catalysed by glutaryl-CoA dehydrogenase: Pden_4412.
- Crotonoyl-CoA => (S)-3-Hydroxybutanoyl-CoA. (S)-3-Hydroxybutanoyl-CoA <=> Crotonoyl-CoA + H2O (R03026, EC 4.2.1.17). Catalysed by 3-hydroxyacyl-CoA dehydrogenase / enoyl-CoA hydratase / 3-hydroxybutyryl-CoA epimerase: Pden_2871.
- (S)-3-Hydroxybutanoyl-CoA <=> Acetoacetyl-CoA. (S)-3-Hydroxybutanoyl-CoA + NAD+ <=> Acetoacetyl-CoA + NADH + H+ (R01975, EC 1.1.1.35). Catalysed by 3-hydroxyacyl-CoA dehydrogenase / enoyl-CoA hydratase / 3-hydroxybutyryl-CoA epimerase: Pden_2871.
- Acetoacetyl-CoA => Acetyl-CoA. 2 Acetyl-CoA <=> CoA + Acetoacetyl-CoA (R00238, EC 2.3.1.9). Catalysed by acetyl-CoA C-acetyltransferase: Pden_2663, Pden_2870, Pden_2907, Pden_2026, Pden_4819.
- Delta1-Piperideine-2-carboxylate => L-Pipecolate. L-Pipecolate + NADP+ <=> Delta1-Piperideine-2-carboxylate + NADPH + H+ (R02203, EC 1.5.1.21). Catalysed by delta1-piperideine-2-carboxylate reductase: Pden_4866, Pden_4855.
- [Dihydrolipoyllysine-residue succinyltransferase] S-glutaryldihydrolipoyllysine => Glutaryl-CoA. Glutaryl-CoA + Enzyme N6-(dihydrolipoyl)lysine <=> CoA + [Dihydrolipoyllysine-residue succinyltransferase] S-glutaryldihydrolipoyllysine (R02571, EC 2.3.1.61). Catalysed by 2-oxoglutarate dehydrogenase E2 component (dihydrolipoamide succinyltransferase): Pden_1603, Pden_0554.
- Enzyme N6-(dihydrolipoyl)lysine => Enzyme N6-(lipoyl)lysine. Enzyme N6-(dihydrolipoyl)lysine + NAD+ <=> Enzyme N6-(lipoyl)lysine + NADH + H+ (R07618, EC 1.8.1.4). Catalysed by dihydrolipoyl dehydrogenase: Pden_0611, Pden_0551, Pden_4760.
- L-Lysine <=> (3S)-3,6-Diaminohexanoate (R00461, EC 5.4.3.2). Catalysed by lysine 2,3-aminomutase: Pden_1666.
- L-Lysine => N6-(L-1,3-Dicarboxypropyl)-L-lysine. N6-(L-1,3-Dicarboxypropyl)-L-lysine + NAD+ + H2O <=> L-Lysine + 2-Oxoglutarate + NADH + H+ (R00715, EC 1.5.1.7). Catalysed by saccharopine dehydrogenase (NAD+, L-lysine forming): Pden_2709.
- D-Lysine <=> 6-Amino-2-oxohexanoate. D-Lysine + 2-Oxo acid <=> 6-Amino-2-oxohexanoate + D-Amino acid (R02851, EC 2.6.1.21). Catalysed by D-alanine transaminase: Pden_0798, Pden_3425.
- 4-Trimethylammoniobutanal => 4-Trimethylammoniobutanoate. 4-Trimethylammoniobutanal + NAD+ + H2O <=> 4-Trimethylammoniobutanoate + NADH + H+ (R03283, EC 1.2.1.3). Catalysed by aldehyde dehydrogenase (NAD+): Pden_3898, Pden_2755, Pden_1254, Pden_4971, Pden_3260, Pden_3228, Pden_3211.
